A KEGG organism pathway
Organism: Actinobacillus indolicus (Prokaryotes > Bacteria > other Gammaproteobacteria > Actinobacillus)
The steps and any description are KEGG's general ones. This genome's genes are matched to them by orthology.

Genes
  secD (EXH44_02440): protein translocase subunit SecD [K03072]
  secF (EXH44_02445): protein translocase subunit SecF [K03074]
  secE (EXH44_05870): preprotein translocase subunit SecE [K03073]
  secG (EXH44_00425): preprotein translocase subunit SecG [K03075]
  secY (EXH44_04950): preprotein translocase subunit SecY [K03076]
  yajC (EXH44_02435): preprotein translocase subunit YajC [K03210]
  yidC (EXH44_07280): membrane protein insertase YidC [K03217]
  secA (EXH44_02380): preprotein translocase subunit SecA [K03070; EC 7.4.2.8]
  ftsY (EXH44_04440): signal recognition particle-docking protein FtsY [K03110]
  secB (EXH44_07045): protein-export chaperone SecB [K03071]
  EXH44_05675: signal recognition particle protein [K03106; EC 3.6.5.4]
  tatA (EXH44_07285): Sec-independent protein translocase subunit TatA [K03116]
  tatB (EXH44_07290): Sec-independent protein translocase subunit TatB [K03117]
  tatC (EXH44_07295): twin-arginine translocase subunit TatC [K03118]
  EXH44_09445: ShlB/FhaC/HecB family hemolysin secretion/activation protein [K11017]

This pathway is Bacterial secretion system - Actinobacillus indolicus.
KEGG pathway aio03070
Class: Environmental Information Processing > Membrane transport
